A KEGG organism pathway
Organism: Enterococcus cecorum (Prokaryotes > Bacteria > Bacilli > Enterococcus)
Derived from the reference map by orthology, which does not show that the pathway is active here.

Genes:
- NCTC12421_01253: cyclophilin type peptidyl-prolyl cis-trans isomerase [K03767; EC 5.2.1.8]

The pathway described above: Viral life cycle - HIV-1 - Enterococcus cecorum
KEGG pathway ecec03250
Class: Genetic Information Processing > Information processing in viruses
